A KEGG organism pathway
Organism: Desulforapulum autotrophicum (Prokaryotes > Bacteria > Thermodesulfobacteriota > Desulforapulum)
The steps and any description are KEGG's general ones. This genome's genes are matched to them by orthology.

Reactions:
* 3-[(3aS,4S,5R,7aS)-5-Hydroxy-7a-methyl-1-oxooctahydro-1H-inden-4-yl]-3-oxopropanoyl-CoA => Acetyl-CoA + (3aS,4S,5R,7aS)-5-Hydroxy-7a-methyl-1-oxooctahydro-1H-indene-4-carboxyl-CoA. 3-[(3aS,4S,5R,7aS)-5-Hydroxy-7a-methyl-1-oxooctahydro-1H-inden-4-yl]-3-oxopropanoyl-CoA + CoA <=> (3aS,4S,5R,7aS)-5-Hydroxy-7a-methyl-1-oxooctahydro-1H-indene-4-carboxyl-CoA + Acetyl-CoA (R13479, EC 2.3.1.16). Catalysed by acetyl-CoA acyltransferase: fadA (HRM2_48420).
* 9-Carboxy-6-methyl-3,7-dioxononanoyl-CoA => Acetyl-CoA + 7-Carboxy-4-methyl-5-oxoheptanoyl-CoA. 9-Carboxy-6-methyl-3,7-dioxononanoyl-CoA + CoA <=> 7-Carboxy-4-methyl-5-oxoheptanoyl-CoA + Acetyl-CoA (R13483, EC 2.3.1.16). Catalysed by acetyl-CoA acyltransferase: fadA.
* 3,24-Dioxocholest-4-en-26-oyl-CoA => Propanoyl-CoA + 3-Oxochol-4-en-24-oyl-CoA. 3,24-Dioxocholest-4-en-26-oyl-CoA + CoA <=> 3-Oxochol-4-en-24-oyl-CoA + Propanoyl-CoA (R13467, EC 2.3.1.16). Catalysed by acetyl-CoA acyltransferase: fadA.
* 3,22-Dioxochol-4-en-24-oyl-CoA => Acetyl-CoA + 3-Oxopregnene-20-carboxyl-CoA. 3,22-Dioxochol-4-en-24-oyl-CoA + CoA <=> 3-Oxopregnene-20-carboxyl-CoA + Acetyl-CoA (R13471, EC 2.3.1.16). Catalysed by acetyl-CoA acyltransferase: fadA.

This pathway is Steroid degradation - Desulforapulum autotrophicum.
KEGG pathway dat00984
Class: Metabolism > Xenobiotics biodegradation and metabolism
